Pathway: Folate biosynthesis - Brevundimonas vitis
KEGG pathway bvit00790
Organism: Brevundimonas vitis (Prokaryotes > Bacteria > Alphaproteobacteria > Brevundimonas)
Derived from the reference map by orthology, which does not show that the pathway is active here.
Class: Metabolism > Metabolism of cofactors and vitamins

Tetrahydrofolate biosynthesis, GTP => THF (module M00126, complete in this genome):
Step 1: GTP => Formamidopyrimidine nucleoside triphosphate. GTP + H2O <=> Formamidopyrimidine nucleoside triphosphate (R00428, EC 3.5.4.16). Catalysed by GTP cyclohydrolase IA: folE (JIP62_02715), folE (JIP62_11205).
Step 2: Formamidopyrimidine nucleoside triphosphate => 2,5-Diaminopyrimidine nucleoside triphosphate. Formamidopyrimidine nucleoside triphosphate + H2O <=> 2,5-Diaminopyrimidine nucleoside triphosphate + Formate (R05046, EC 3.5.4.16). Catalysed by GTP cyclohydrolase IA: folE.
Step 3: 2,5-Diaminopyrimidine nucleoside triphosphate <=> 2,5-Diamino-6-(5'-triphosphoryl-3',4'-trihydroxy-2'-oxopentyl)-amino-4-oxopyrimidine (R05048, EC 3.5.4.16). Catalysed by GTP cyclohydrolase IA: folE.
Step 4: 2,5-Diamino-6-(5'-triphosphoryl-3',4'-trihydroxy-2'-oxopentyl)-amino-4-oxopyrimidine => 7,8-Dihydroneopterin 3'-triphosphate. 7,8-Dihydroneopterin 3'-triphosphate + H2O <=> 2,5-Diamino-6-(5'-triphosphoryl-3',4'-trihydroxy-2'-oxopentyl)-amino-4-oxopyrimidine (R04639, EC 3.5.4.16). Catalysed by GTP cyclohydrolase IA: folE.
Step 5: 7,8-Dihydroneopterin 3'-triphosphate => Dihydroneopterin phosphate. Reaction R04638. No gene is listed for this step.
Step 6: Dihydroneopterin phosphate => 7,8-Dihydroneopterin. Reaction R04621. No gene is listed for this step.
* Alternative to steps 5-6: 7,8-Dihydroneopterin 3'-triphosphate => 7,8-Dihydroneopterin. 7,8-Dihydroneopterin 3'-triphosphate + 3 H2O <=> 7,8-Dihydroneopterin + 3 Orthophosphate (R04620, EC 3.1.3.1). Catalysed by alkaline phosphatase D: family.
Step 7: 7,8-Dihydroneopterin => 6-(Hydroxymethyl)-7,8-dihydropterin. 7,8-Dihydroneopterin <=> Glycolaldehyde + 6-(Hydroxymethyl)-7,8-dihydropterin (R03504, EC 4.1.2.25). Catalysed by 7,8-dihydroneopterin aldolase/epimerase/oxygenase: folB (JIP62_11465).
Step 8: 6-(Hydroxymethyl)-7,8-dihydropterin => 6-Hydroxymethyl-7,8-dihydropterin diphosphate. ATP + 6-(Hydroxymethyl)-7,8-dihydropterin <=> AMP + 6-Hydroxymethyl-7,8-dihydropterin diphosphate (R03503, EC 2.7.6.3). Catalysed by 2-amino-4-hydroxy-6-hydroxymethyldihydropteridine diphosphokinase: folK (JIP62_02070).
Step 9: From the product of step 7: 6-(Hydroxymethyl)-7,8-dihydropterin => Dihydropteroate. 6-(Hydroxymethyl)-7,8-dihydropterin + 4-Aminobenzoate <=> Dihydropteroate + H2O (R03066, EC 2.5.1.15). Catalysed by dihydropteroate synthase: folP (JIP62_12645).
Step 10: From the product of step 8: 6-Hydroxymethyl-7,8-dihydropterin diphosphate => Dihydropteroate. 6-Hydroxymethyl-7,8-dihydropterin diphosphate + 4-Aminobenzoate <=> Diphosphate + Dihydropteroate (R03067, EC 2.5.1.15). Catalysed by dihydropteroate synthase: folP.
Step 11: Dihydropteroate => Dihydrofolate. ATP + Dihydropteroate + L-Glutamate <=> ADP + Orthophosphate + Dihydrofolate (R02237, EC 6.3.2.12, 6.3.2.17). Catalysed by dihydrofolate synthase / folylpolyglutamate synthase: JIP62_11740.
Step 12: Dihydrofolate <=> Tetrahydrofolate. Tetrahydrofolate + NAD+ <=> Dihydrofolate + NADH + H+ (R00936, EC 1.5.1.3). Catalysed by dihydrofolate reductase: JIP62_03895. Alternatively: Tetrahydrofolate + NADP+ <=> Dihydrofolate + NADPH + H+ (R00939, EC 1.5.1.3). Catalysed by dihydrofolate reductase: JIP62_03895.

PreQ1 biosynthesis, GTP => 7-Aminomethyl-7-deazaguanine (module M00988, complete in this genome):
Step 1: GTP => Formamidopyrimidine nucleoside triphosphate. Reaction R00428 (folE), as in step 1 of module M00126.
Step 2: Formamidopyrimidine nucleoside triphosphate => 2,5-Diaminopyrimidine nucleoside triphosphate. Reaction R05046 (folE), as in step 2 of module M00126.
Step 3: 2,5-Diaminopyrimidine nucleoside triphosphate => 2,5-Diamino-6-(5'-triphosphoryl-3',4'-trihydroxy-2'-oxopentyl)-amino-4-oxopyrimidine. Reaction R05048 (folE), as in step 3 of module M00126.
Step 4: 2,5-Diamino-6-(5'-triphosphoryl-3',4'-trihydroxy-2'-oxopentyl)-amino-4-oxopyrimidine => 7,8-Dihydroneopterin 3'-triphosphate. Reaction R04639 (folE), as in step 4 of module M00126.
Step 5: 7,8-Dihydroneopterin 3'-triphosphate => 6-Carboxy-5,6,7,8-tetrahydropterin. 7,8-Dihydroneopterin 3'-triphosphate + H2O <=> 6-Carboxy-5,6,7,8-tetrahydropterin + Acetaldehyde + Triphosphate (R09959, EC 4.1.2.50). Catalysed by 6-pyruvoyltetrahydropterin/6-carboxytetrahydropterin synthase: JIP62_04710.
Step 6: 6-Carboxy-5,6,7,8-tetrahydropterin => 7-Carboxy-7-carbaguanine. 6-Carboxy-5,6,7,8-tetrahydropterin <=> 7-Carboxy-7-carbaguanine + Ammonia (R10002, EC 4.3.99.3). Catalysed by 7-carboxy-7-deazaguanine synthase: queE (JIP62_04705).
Step 7: 7-Carboxy-7-carbaguanine => 7-Cyano-7-carbaguanine. 2 ATP + Ammonia + 7-Carboxy-7-carbaguanine <=> 2 AMP + 2 Diphosphate + 7-Cyano-7-carbaguanine (R09978, EC 6.3.4.20). Catalysed by 7-cyano-7-deazaguanine synthase: queC (JIP62_04700).
Step 8: 7-Cyano-7-carbaguanine => 7-Aminomethyl-7-carbaguanine. 7-Aminomethyl-7-carbaguanine + 2 NADP+ <=> 7-Cyano-7-carbaguanine + 2 NADPH + 2 H+ (R07605, EC 1.7.1.13). Catalysed by 7-cyano-7-deazaguanine reductase: queF (JIP62_02465).

Molybdenum cofactor biosynthesis, GTP => molybdenum cofactor (module M00880, complete in this genome):
Step 1: GTP => (8S)-3',8-Cyclo-7,8-dihydroguanosine 5'-triphosphate. GTP + S-Adenosyl-L-methionine + Reduced acceptor <=> (8S)-3',8-Cyclo-7,8-dihydroguanosine 5'-triphosphate + 5'-Deoxyadenosine + L-Methionine + Acceptor (R09394, EC 4.1.99.22). Catalysed by GTP 3',8-cyclase: moaA (JIP62_12465).
Step 2: (8S)-3',8-Cyclo-7,8-dihydroguanosine 5'-triphosphate => Precursor Z. (8S)-3',8-Cyclo-7,8-dihydroguanosine 5'-triphosphate + H2O <=> Precursor Z + Diphosphate (R11372, EC 4.6.1.17). Catalysed by cyclic pyranopterin monophosphate synthase: moaC (JIP62_12445).
Step 3: Precursor Z => Molybdopterin. Precursor Z + 2 Thiocarboxy-[sulfur-carrier protein] <=> Molybdopterin + 2 Sulfur-carrier protein (R09395, EC 2.8.1.12). Catalysed by molybdopterin synthase catalytic subunit: JIP62_12455.
Step 4: Molybdopterin => Adenylated molybdopterin. ATP + Molybdopterin <=> Diphosphate + Adenylated molybdopterin (R09726, EC 2.7.7.75). Catalysed by molybdopterin adenylyltransferase: moaB (JIP62_12450).
Step 5: Adenylated molybdopterin => Molybdoenzyme molybdenum cofactor. Adenylated molybdopterin + Molybdate <=> Molybdoenzyme molybdenum cofactor + AMP + H2O (R09735, EC 2.10.1.1). Catalysed by molybdopterin molybdotransferase: JIP62_12440.

Further reactions:
* GTP => 2,5-Diamino-6-(5-phospho-D-ribosylamino)pyrimidin-4(3H)-one. GTP + 4 H2O <=> Formate + 2,5-Diamino-6-(5-phospho-D-ribosylamino)pyrimidin-4(3H)-one + 2 Orthophosphate (R00425, EC 3.5.4.25). Catalysed by 3,4-dihydroxy 2-butanone 4-phosphate synthase / GTP cyclohydrolase II: ribB (JIP62_01730).
* 7,8-Dihydroneopterin 3'-triphosphate => 6-Pyruvoyltetrahydropterin. 7,8-Dihydroneopterin 3'-triphosphate <=> 6-Pyruvoyltetrahydropterin + Triphosphate (R04286, EC 4.2.3.12). Catalysed by 6-pyruvoyltetrahydropterin/6-carboxytetrahydropterin synthase: JIP62_04710.
* 7,8-Dihydroneopterin => 7,8-Dihydroxanthopterin. 7,8-Dihydroneopterin + Oxygen <=> 7,8-Dihydroxanthopterin + Formate + Glycolaldehyde (R11037, EC 1.13.11.81). Catalysed by 7,8-dihydroneopterin aldolase/epimerase/oxygenase: folB.
* 7,8-Dihydroneopterin <=> 7,8-Dihydromonapterin (R11073, EC 5.1.99.8). Catalysed by 7,8-dihydroneopterin aldolase/epimerase/oxygenase: folB.
* Dihydrofolate <=> Folate. Dihydrofolate + NAD+ <=> Folate + NADH + H+ (R02235, EC 1.5.1.3). Catalysed by dihydrofolate reductase: JIP62_03895.
* Folate => Tetrahydrofolate. Tetrahydrofolate + 2 NAD+ <=> Folate + 2 NADH + 2 H+ (R00937, EC 1.5.1.3). Catalysed by dihydrofolate reductase: JIP62_03895.
* Tetrahydrofolate <=> THF-L-glutamate. ATP + Tetrahydrofolate + L-Glutamate <=> ADP + Orthophosphate + THF-L-glutamate (R00942, EC 6.3.2.17). Catalysed by dihydrofolate synthase / folylpolyglutamate synthase: JIP62_11740.
* Folate => Tetrahydrofolate. Tetrahydrofolate + 2 NADP+ <=> Folate + 2 NADPH + 2 H+ (R00940, EC 1.5.1.3). Catalysed by dihydrofolate reductase: JIP62_03895.
* Dihydrofolate <=> Folate. Dihydrofolate + NADP+ <=> Folate + NADPH + H+ (R02236, EC 1.5.1.3). Catalysed by dihydrofolate reductase: JIP62_03895.
* Tetrahydrobiopterin => 4a-Hydroxytetrahydrobiopterin. L-Phenylalanine + Tetrahydrobiopterin + Oxygen <=> L-Tyrosine + 4a-Hydroxytetrahydrobiopterin (R07211, EC 1.14.16.1). Catalysed by phenylalanine-4-hydroxylase: JIP62_04775.
* 4a-Hydroxytetrahydrobiopterin => Dihydrobiopterin. 4a-Hydroxytetrahydrobiopterin <=> Dihydrobiopterin + H2O (R04734, EC 4.2.1.96). Catalysed by 4a-hydroxytetrahydrobiopterin dehydratase: JIP62_11390.
* 7,8-Dihydrobiopterin => Tetrahydrobiopterin. Tetrahydrobiopterin + NADP+ <=> 7,8-Dihydrobiopterin + NADPH + H+ (R11765, EC 1.5.1.3). Catalysed by dihydrofolate reductase: JIP62_03895.
* Chorismate => 4-Amino-4-deoxychorismate. Chorismate + L-Glutamine <=> 4-Amino-4-deoxychorismate + L-Glutamate (R01716, EC 2.6.1.85). Catalysed by para-aminobenzoate synthetase component I: JIP62_08440.
* THF-polyglutamate <=> THF-polyglutamate. ATP + THF-polyglutamate(n) + L-Glutamate <=> ADP + Orthophosphate + THF-polyglutamate(n+1) (R04241, EC 6.3.2.17). Catalysed by dihydrofolate synthase / folylpolyglutamate synthase: JIP62_11740.

Other genes on the map:
* JIP62_05145: alkaline phosphatase
* [EC:3.1.3.1]
* JIP62_05390: alkaline phosphatase

Modules complete in this genome:
* Tetrahydrofolate biosynthesis, GTP => THF (M00126)
* Molybdenum cofactor biosynthesis, GTP => molybdenum cofactor (M00880)
* PreQ1 biosynthesis, GTP => 7-Aminomethyl-7-deazaguanine (M00988)
